Organism: Helicobacter canadensis MIT 98-5491. Proteins placed by automatic annotation (unreviewed entries).

Sub-pathway: L-seryl-tRNA(Sec) from L-serine and tRNA(Sec)
Step 1 of 1: serine--tRNA ligase (EC 6.1.1.11). Genes: serS (HCAN_1278, C5ZXW9)
  tRNA(Ser) + L-serine + ATP = L-seryl-tRNA(Ser) + AMP + diphosphate + H(+) [RHEA:12292]
  tRNA(Sec) + L-serine + ATP = L-seryl-tRNA(Sec) + AMP + diphosphate + H(+) [RHEA:42580]

Sub-pathway: selenocysteinyl-tRNA(Sec) from L-seryl-tRNA(Sec) (bacterial route)
Step 1 of 1: L-seryl-tRNA(Sec) selenium transferase (EC 2.9.1.1). Genes: selA (HCAN_0439, C5ZYP8)
  L-seryl-tRNA(Sec) + selenophosphate + H(+) = L-selenocysteinyl-tRNA(Sec) + phosphate [RHEA:22728]

Pathway: selenocysteinyl-tRNA(Sec) biosynthesis (aminoacyl-trna biosynthesis) in Helicobacter canadensis MIT 98-5491.
